MapMan bin: Protein homeostasis > ubiquitin-proteasome system > ubiquitin-fold protein conjugation > ubiquitin conjugation (ubiquitylation) > ubiquitin-ligase E3 activities > RING-domain E3 ligase activities > E3 ubiquitin ligase (LOG2/LUL)
Species: Quercus lobata
Database: MapMan bin assignment (PLAZA 5.0)
Identifier: 19.2.2.1.4.3.10
Parent bin: Protein homeostasis > ubiquitin-proteasome system > ubiquitin-fold protein conjugation > ubiquitin conjugation (ubiquitylation) > ubiquitin-ligase E3 activities > RING-domain E3 ligase activities

Genes assigned to this bin (3):
- LOC115951296 (probable E3 ubiquitin-protein ligase LOG2)
- LOC115983568 (probable E3 ubiquitin-protein ligase LUL2)
- QL06p004200
